# RNA polymerase - Trichophyton benhamiae
KEGG pathway abe03020
Organism: Trichophyton benhamiae (Eukaryotes > Fungi > Ascomycetes > Eurotiomycetes)
Derived from the reference map by orthology, which does not show that the pathway is active here.
Class: Genetic Information Processing > Transcription

## Genes
* ARB_06116: hypothetical protein [K03010; EC 2.7.7.6]
* ARB_00027: hypothetical protein [K03006; EC 2.7.7.6]
* ARB_04830: hypothetical protein [K03011]
* ARB_00903: hypothetical protein [K03008]
* ARB_03624: hypothetical protein [K03012]
* ARB_06553: DNA-directed RNA polymerase complex II subunit Rpb7 [K03015]
* ARB_07068: hypothetical protein [K03021; EC 2.7.7.6]
* ARB_01618: hypothetical protein [K03018; EC 2.7.7.6]
* ARB_04107: hypothetical protein [K03020]
* ARB_04413: hypothetical protein [K03027]
* ARB_07082: DNA directed RNA polymerase III subunit Rpc82, putative [K03023]
* ARB_03231: DNA-directed RNA polymerase III RPC4, putative [K03026]
* ARB_00261: hypothetical protein [K03025]
* ARB_04038: hypothetical protein [K03024]
* ARB_06475: hypothetical protein [K03022]
* ARB_07934: hypothetical protein [K03002; EC 2.7.7.6]
* ARB_04591: RNA polymerase I subunit Rpa43, putative [K03004]
* ARB_04049: hypothetical protein [K03005]
* ARB_00066: hypothetical protein [K03013]
* ARB_04609: hypothetical protein [K03014]
* ARB_03020: hypothetical protein [K03016]
